Organism: Malus domestica
Source: MapMan bin assignment (PLAZA 5.0)

Genes assigned to this bin (1):
- MD03G1209400

MapMan bin: Amino acid metabolism > degradation > branched-chain amino acid > acyl-CoA dehydrogenase oxidation > ETF electron transfer flavoprotein heterodimer > subunit alpha
Identifier: 4.2.7.8.1.1
Parent bin: Amino acid metabolism > degradation > branched-chain amino acid > acyl-CoA dehydrogenase oxidation > ETF electron transfer flavoprotein heterodimer
